Pathway: Histidine metabolism - Shewanella sedimentimangrovi
KEGG pathway ssem00340
Organism: Shewanella sedimentimangrovi (Prokaryotes > Bacteria > other Gammaproteobacteria > Shewanella)
Derived from the reference map by orthology, which does not show that the pathway is active here.
Class: Metabolism > Amino acid metabolism

Histidine biosynthesis, PRPP => histidine (module M00026, complete in this genome):
(1) 5-Phospho-alpha-D-ribose 1-diphosphate <=> 1-(5-Phospho-D-ribosyl)-ATP. 1-(5-Phospho-D-ribosyl)-ATP + Diphosphate <=> ATP + 5-Phospho-alpha-D-ribose 1-diphosphate (R01071, EC 2.4.2.17). Catalysed by ATP phosphoribosyltransferase: hisG (JYB85_08045).
(2) 1-(5-Phospho-D-ribosyl)-ATP => Phosphoribosyl-AMP. 1-(5-Phospho-D-ribosyl)-ATP + H2O <=> Phosphoribosyl-AMP + Diphosphate (R04035, EC 3.6.1.31). Catalysed by phosphoribosyl-AMP cyclohydrolase / phosphoribosyl-ATP pyrophosphohydrolase: JYB85_08010.
(3) Phosphoribosyl-AMP => 5-(5-Phospho-D-ribosylaminoformimino)-1-(5-phosphoribosyl)-imidazole-4-carboxamide. Phosphoribosyl-AMP + H2O <=> 5-(5-Phospho-D-ribosylaminoformimino)-1-(5-phosphoribosyl)-imidazole-4-carboxamide (R04037, EC 3.5.4.19). Catalysed by phosphoribosyl-AMP cyclohydrolase / phosphoribosyl-ATP pyrophosphohydrolase: JYB85_08010.
(4) 5-(5-Phospho-D-ribosylaminoformimino)-1-(5-phosphoribosyl)-imidazole-4-carboxamide <=> N-(5'-Phospho-D-1'-ribulosylformimino)-5-amino-1-(5''-phospho-D-ribosyl)-4-imidazolecarboxamide (R04640, EC 5.3.1.16). Catalysed by phosphoribosylformimino-5-aminoimidazole carboxamide ribotide isomerase: hisA (JYB85_08020).
(5) N-(5'-Phospho-D-1'-ribulosylformimino)-5-amino-1-(5''-phospho-D-ribosyl)-4-imidazolecarboxamide => D-erythro-1-(Imidazol-4-yl)glycerol 3-phosphate. N-(5'-Phospho-D-1'-ribulosylformimino)-5-amino-1-(5''-phospho-D-ribosyl)-4-imidazolecarboxamide + L-Glutamine <=> D-erythro-1-(Imidazol-4-yl)glycerol 3-phosphate + 1-(5'-Phosphoribosyl)-5-amino-4-imidazolecarboxamide + L-Glutamate (R04558, EC 4.3.2.10). Catalysed by imidazole glycerol-phosphate synthase subunit HisF: hisF (JYB85_08015), hisF (JYB85_11860); imidazole glycerol-phosphate synthase subunit HisH: hisH (JYB85_08025), hisH (JYB85_11865).
(6) D-erythro-1-(Imidazol-4-yl)glycerol 3-phosphate => 3-(Imidazol-4-yl)-2-oxopropyl phosphate. D-erythro-1-(Imidazol-4-yl)glycerol 3-phosphate <=> 3-(Imidazol-4-yl)-2-oxopropyl phosphate + H2O (R03457, EC 4.2.1.19). Catalysed by imidazoleglycerol-phosphate dehydratase / histidinol-phosphatase: hisB (JYB85_08030).
(7) 3-(Imidazol-4-yl)-2-oxopropyl phosphate <=> L-Histidinol phosphate. L-Histidinol phosphate + 2-Oxoglutarate <=> 3-(Imidazol-4-yl)-2-oxopropyl phosphate + L-Glutamate (R03243, EC 2.6.1.9). Catalysed by histidinol-phosphate aminotransferase: JYB85_08035.
(8) L-Histidinol phosphate => L-Histidinol. L-Histidinol phosphate + H2O <=> L-Histidinol + Orthophosphate (R03013, EC 3.1.3.15). Catalysed by imidazoleglycerol-phosphate dehydratase / histidinol-phosphatase: hisB.
(9) L-Histidinol => L-Histidinal. L-Histidinol + NAD+ <=> L-Histidinal + NADH + H+ (R03012, EC 1.1.1.23). Catalysed by histidinol dehydrogenase: hisD (JYB85_08040).
(10) L-Histidinal => L-Histidine. L-Histidinal + H2O + NAD+ <=> L-Histidine + NADH + H+ (R01163, EC 1.1.1.23). Catalysed by histidinol dehydrogenase: hisD.

Histidine degradation, histidine => N-formiminoglutamate => glutamate (module M00045, complete in this genome):
(1) L-Histidine => Urocanate. L-Histidine <=> Urocanate + Ammonia (R01168, EC 4.3.1.3). Catalysed by histidine ammonia-lyase: hutH (JYB85_09765), JYB85_17625.
(2) Urocanate => 4-Imidazolone-5-propanoate. 4-Imidazolone-5-propanoate <=> Urocanate + H2O (R02914, EC 4.2.1.49). Catalysed by urocanate hydratase: JYB85_09760.
(3) 4-Imidazolone-5-propanoate => N-Formimino-L-glutamate. 4-Imidazolone-5-propanoate + H2O <=> N-Formimino-L-glutamate (R02288, EC 3.5.2.7). Catalysed by imidazolonepropionase: JYB85_00430.
(4) N-Formimino-L-glutamate => N-Formyl-L-glutamate. Reaction R02286. No gene is listed for this step.
(5) N-Formyl-L-glutamate => L-Glutamate. Reaction R00525. No gene is listed for this step.
- Alternative to steps 4-5: N-Formimino-L-glutamate => L-Glutamate. N-Formimino-L-glutamate + H2O <=> L-Glutamate + Formamide (R02285, EC 3.5.3.8). Catalysed by formiminoglutamase: JYB85_16710.

Compounds on the reference map, across all species:
L-Glutamate; 2-Oxoglutarate; L-Aspartate; 5-Phospho-alpha-D-ribose 1-diphosphate; L-Histidine; Carnosine; Histamine; N-Formimino-L-glutamate; Urocanate; L-Histidinol; N-Formyl-L-aspartate; N-Formyl-L-glutamate; L-Histidinol phosphate; N(pi)-Methyl-L-histidine; beta-Alanyl-N(pi)-methyl-L-histidine; 3-(Imidazol-4-yl)-2-oxopropyl phosphate; L-Histidinal; 1-(5-Phospho-D-ribosyl)-ATP; Phosphoribosyl-AMP; Imidazole-4-acetate; Imidazol-5-yl-pyruvate; N-Formimino-L-aspartate; 4-Imidazolone-5-propanoate; 1-(5-Phosphoribosyl)imidazole-4-acetate; D-erythro-1-(Imidazol-4-yl)glycerol 3-phosphate; 1-(5'-Phosphoribosyl)-5-amino-4-imidazolecarboxamide; 5-(5-Phospho-D-ribosylaminoformimino)-1-(5-phosphoribosyl)-imidazole-4-carboxamide; N-(5'-Phospho-D-1'-ribulosylformimino)-5-amino-1-(5''-phospho-D-ribosyl)-4-imidazolecarboxamide; N-Methylhistamine; Imidazole-4-acetaldehyde; (1-Ribosylimidazole)-4-acetate; 4-Imidazolone-5-acetate; 4-(beta-Acetylaminoethyl)imidazole; Hydantoin-5-propionate; Imidazole lactate; Ergothioneine; Thiourocanic acid; 4-Oxoglutaramate; Hercynine; Methylimidazole acetaldehyde; Methylimidazoleacetic acid; N-Carbamyl-L-glutamate; Isoglutamine; Formylisoglutamine; Dihydrourocanate; S-(Hercyn-2-yl)-L-cysteine S-oxide; gamma-L-Glutamyl-S-(hercyn-2-yl)-L-cysteine S-oxide

Modules complete in this genome:
- Histidine biosynthesis, PRPP => histidine (M00026)
- Histidine degradation, histidine => N-formiminoglutamate => glutamate (M00045)

Related pathways:
- Pentose phosphate pathway; Purine metabolism; Alanine, aspartate and glutamate metabolism
